A KEGG organism pathway
Organism: Citromicrobium sp. JL477 (Prokaryotes > Bacteria > Alphaproteobacteria > Citromicrobium)
Derived from the reference map by orthology, which does not show that the pathway is active here.
Only part of this genome's gene assignments is listed here.

## Reaction sequence 1
Step 1: Propanoyl-CoA => (S)-Methylmalonyl-CoA. ATP + Propanoyl-CoA + HCO3- <=> ADP + Orthophosphate + (S)-Methylmalonyl-CoA (R01859, EC 6.4.1.3). Catalysed by propionyl-CoA carboxylase alpha subunit: WG74_06105, WG74_11470, WG74_12070; propionyl-CoA carboxylase beta subunit: WG74_06135, WG74_11525, WG74_12080.
Step 2: (S)-Methylmalonyl-CoA <=> (R)-Methylmalonyl-CoA. (R)-Methylmalonyl-CoA <=> (S)-Methylmalonyl-CoA (R02765, EC 5.1.99.1). Catalysed by methylmalonyl-CoA/ethylmalonyl-CoA epimerase: WG74_06130, WG74_11515.
Step 3: (R)-Methylmalonyl-CoA <=> Succinyl-CoA (R00833, EC 5.4.99.2). Catalysed by methylmalonyl-CoA mutase: WG74_06115, WG74_11505, WG74_12075.

## Reaction sequence 2 (genes listed for only part of it)
Step 1: L-Leucine <=> 4-Methyl-2-oxopentanoate. L-Leucine + 2-Oxoglutarate <=> 4-Methyl-2-oxopentanoate + L-Glutamate (R01090, EC 2.6.1.42). Catalysed by branched-chain amino acid aminotransferase: WG74_14410.
Step 2: 4-Methyl-2-oxopentanoate + Enzyme N6-(lipoyl)lysine => [Dihydrolipoyllysine-residue (2-methylpropanoyl)transferase] S-(3-methylbutanoyl)dihydrolipoyllysine. 4-Methyl-2-oxopentanoate + Thiamin diphosphate <=> 3-Methyl-1-hydroxybutyl-ThPP + CO2 (R07601, EC 1.2.4.4). Catalysed by 2-oxoisovalerate dehydrogenase E1 component subunit alpha: WG74_10500; 2-oxoisovalerate dehydrogenase E1 component subunit beta: WG74_10495. Then: 3-Methyl-1-hydroxybutyl-ThPP + Enzyme N6-(lipoyl)lysine <=> [Dihydrolipoyllysine-residue (2-methylpropanoyl)transferase] S-(3-methylbutanoyl)dihydrolipoyllysine + Thiamin diphosphate (R07602, EC 1.2.4.4). Catalysed by 2-oxoisovalerate dehydrogenase E1 component subunit alpha: WG74_10500; 2-oxoisovalerate dehydrogenase E1 component subunit beta: WG74_10495.
Step 3: [Dihydrolipoyllysine-residue (2-methylpropanoyl)transferase] S-(3-methylbutanoyl)dihydrolipoyllysine => 3-Methylbutanoyl-CoA + Enzyme N6-(dihydrolipoyl)lysine. 3-Methylbutanoyl-CoA + Enzyme N6-(dihydrolipoyl)lysine <=> CoA + [Dihydrolipoyllysine-residue (2-methylpropanoyl)transferase] S-(3-methylbutanoyl)dihydrolipoyllysine (R04097, EC 2.3.1.168). Catalysed by 2-oxoisovalerate dehydrogenase E2 component (dihydrolipoyl transacylase): WG74_10490.
Step 4: Enzyme N6-(dihydrolipoyl)lysine => Enzyme N6-(lipoyl)lysine. Enzyme N6-(dihydrolipoyl)lysine + NAD+ <=> Enzyme N6-(lipoyl)lysine + NADH + H+ (R07618, EC 1.8.1.4). Catalysed by dihydrolipoyl dehydrogenase: WG74_09490, WG74_14085.
Step 5: From the product of step 3: 3-Methylbutanoyl-CoA => 3-Methylcrotonyl-CoA. 3-Methylbutanoyl-CoA + FAD <=> 3-Methylcrotonyl-CoA + FADH2 (R04095, EC 1.3.8.7). Catalysed by acyl-CoA dehydrogenase: WG74_12910.
Step 6: 3-Methylcrotonyl-CoA => 3-Methylglutaconyl-CoA. Reaction R04138.
Step 7: 3-Methylglutaconyl-CoA <=> (S)-3-Hydroxy-3-methylglutaryl-CoA. Reaction R02085.
Step 8: (S)-3-Hydroxy-3-methylglutaryl-CoA => Acetoacetate. Reaction R01360.

## Further reactions
  L-Leucine <=> 4-Methyl-2-oxopentanoate. L-Leucine + H2O + NAD+ <=> 4-Methyl-2-oxopentanoate + Ammonia + NADH + H+ (R01088, EC 1.4.1.9). Catalysed by leucine dehydrogenase: WG74_12550.
  3-Methyl-2-oxobutanoic acid + Thiamin diphosphate => 2-Methyl-1-hydroxypropyl-ThPP. 3-Methyl-2-oxobutanoic acid + Thiamin diphosphate <=> 2-Methyl-1-hydroxypropyl-ThPP + CO2 (R07599, EC 1.2.4.4). Catalysed by 2-oxoisovalerate dehydrogenase E1 component subunit alpha: WG74_10500; 2-oxoisovalerate dehydrogenase E1 component subunit beta: WG74_10495.
  2-Methyl-1-hydroxypropyl-ThPP + Enzyme N6-(lipoyl)lysine <=> [Dihydrolipoyllysine-residue (2-methylpropanoyl)transferase] S-(2-methylpropanoyl)dihydrolipoyllysine + Thiamin diphosphate (R07600, EC 1.2.4.4). Catalysed by 2-oxoisovalerate dehydrogenase E1 component subunit alpha: WG74_10500; 2-oxoisovalerate dehydrogenase E1 component subunit beta: WG74_10495.
  (S)-3-Methyl-2-oxopentanoic acid + Thiamin diphosphate => 2-Methyl-1-hydroxybutyl-ThPP. (S)-3-Methyl-2-oxopentanoic acid + Thiamin diphosphate <=> 2-Methyl-1-hydroxybutyl-ThPP + CO2 (R07603, EC 1.2.4.4). Catalysed by 2-oxoisovalerate dehydrogenase E1 component subunit alpha: WG74_10500; 2-oxoisovalerate dehydrogenase E1 component subunit beta: WG74_10495.
  Enzyme N6-(lipoyl)lysine + 2-Methyl-1-hydroxybutyl-ThPP => [Dihydrolipoyllysine-residue (2-methylpropanoyl)transferase] S-(2-methylbutanoyl)dihydrolipoyllysine + Thiamin diphosphate. 2-Methyl-1-hydroxybutyl-ThPP + Enzyme N6-(lipoyl)lysine <=> [Dihydrolipoyllysine-residue (2-methylpropanoyl)transferase] S-(2-methylbutanoyl)dihydrolipoyllysine + Thiamin diphosphate (R07604, EC 1.2.4.4). Catalysed by 2-oxoisovalerate dehydrogenase E1 component subunit alpha: WG74_10500; 2-oxoisovalerate dehydrogenase E1 component subunit beta: WG74_10495.
  [Dihydrolipoyllysine-residue (2-methylpropanoyl)transferase] S-(2-methylbutanoyl)dihydrolipoyllysine => (S)-2-Methylbutanoyl-CoA + Enzyme N6-(dihydrolipoyl)lysine. (S)-2-Methylbutanoyl-CoA + Enzyme N6-(dihydrolipoyl)lysine <=> CoA + [Dihydrolipoyllysine-residue (2-methylpropanoyl)transferase] S-(2-methylbutanoyl)dihydrolipoyllysine (R03174, EC 2.3.1.168). Catalysed by 2-oxoisovalerate dehydrogenase E2 component (dihydrolipoyl transacylase): WG74_10490.
  (S)-2-Methylbutanoyl-CoA => 2-Methylbut-2-enoyl-CoA. (S)-2-Methylbutanoyl-CoA + Acceptor <=> 2-Methylbut-2-enoyl-CoA + Reduced acceptor (R03172, EC 1.3.8.7). Catalysed by acyl-CoA dehydrogenase: WG74_12910.
  2-Methylbut-2-enoyl-CoA => (2S,3S)-3-Hydroxy-2-methylbutanoyl-CoA. (2S,3S)-3-Hydroxy-2-methylbutanoyl-CoA <=> 2-Methylbut-2-enoyl-CoA + H2O (R04204, EC 4.2.1.17). Catalysed by enoyl-CoA hydratase: WG74_04180.
  [Dihydrolipoyllysine-residue (2-methylpropanoyl)transferase] S-(2-methylpropanoyl)dihydrolipoyllysine => 2-Methylpropanoyl-CoA + Enzyme N6-(dihydrolipoyl)lysine. 2-Methylpropanoyl-CoA + Enzyme N6-(dihydrolipoyl)lysine <=> CoA + [Dihydrolipoyllysine-residue (2-methylpropanoyl)transferase] S-(2-methylpropanoyl)dihydrolipoyllysine (R02662, EC 2.3.1.168). Catalysed by 2-oxoisovalerate dehydrogenase E2 component (dihydrolipoyl transacylase): WG74_10490.
  2-Methylpropanoyl-CoA => 2-Methylprop-2-enoyl-CoA. 2-Methylpropanoyl-CoA + Acceptor <=> 2-Methylprop-2-enoyl-CoA + Reduced acceptor (R02661, EC 1.3.8.7). Catalysed by acyl-CoA dehydrogenase: WG74_12910.
  2-Methylprop-2-enoyl-CoA => (S)-3-Hydroxyisobutyryl-CoA. 2-Methylprop-2-enoyl-CoA + H2O <=> (S)-3-Hydroxyisobutyryl-CoA (R04224, EC 4.2.1.17). Catalysed by enoyl-CoA hydratase: WG74_04180.
  (S)-Methylmalonate semialdehyde => Methylmalonate. (S)-Methylmalonate semialdehyde + NAD+ + H2O <=> Methylmalonate + NADH + H+ (R03869, EC 1.2.1.3). Catalysed by aldehyde dehydrogenase (NAD+): WG74_06035, WG74_06050.
  3-Methylcrotonyl-CoA <=> 3-Hydroxyisovaleryl-CoA. 3-Hydroxyisovaleryl-CoA <=> 3-Methylcrotonyl-CoA + H2O (R04137, EC 4.2.1.17). Catalysed by enoyl-CoA hydratase: WG74_04180.
  L-Valine <=> 3-Methyl-2-oxobutanoic acid. L-Valine + 2-Oxoglutarate <=> 3-Methyl-2-oxobutanoic acid + L-Glutamate (R01214, EC 2.6.1.42). Catalysed by branched-chain amino acid aminotransferase: WG74_14410.
  L-Valine <=> 3-Methyl-2-oxobutanoic acid. L-Valine + H2O + NAD+ <=> 3-Methyl-2-oxobutanoic acid + Ammonia + NADH + H+ (R01434, EC 1.4.1.9). Catalysed by leucine dehydrogenase: WG74_12550.
  2-Methyl-3-oxopropanoate => Propanoyl-CoA. 2-Methyl-3-oxopropanoate + CoA + NAD+ <=> Propanoyl-CoA + CO2 + NADH + H+ (R00922, EC 1.2.1.27). Catalysed by malonate-semialdehyde dehydrogenase (acetylating) / methylmalonate-semialdehyde dehydrogenase: WG74_04235.
  L-Isoleucine <=> (S)-3-Methyl-2-oxopentanoic acid. L-Isoleucine + 2-Oxoglutarate <=> (S)-3-Methyl-2-oxopentanoic acid + L-Glutamate (R02199, EC 2.6.1.42). Catalysed by branched-chain amino acid aminotransferase: WG74_14410.

This pathway is Valine, leucine and isoleucine degradation - Citromicrobium sp. JL477.
KEGG pathway cij00280
Class: Metabolism > Amino acid metabolism

## Modules complete in this genome
  Propanoyl-CoA metabolism, propanoyl-CoA => succinyl-CoA (M00741)
